Organism: Rattus norvegicus (translated from human by orthology)
Evidence: text mining, prediction, high-throughput screens or automatic expansion of pathway diagrams; not curated as such by hand

Text-mined or predicted regulation:
Transcription factors without a cited paper, each regulates transcription of [this gene product]: Tp53 [PAZAR, DoRothEA confidence D]

Target: Adam21
Identifier: A0A8I6GKX0